One subsystem of AGORA2 Trabulsiella guamensis ATCC 49490, a genome-scale metabolic model of Trabulsiella guamensis ATCC 49490, version 2.01: 30 reactions and 20 genes.

1. 3-deoxy-D-manno-octulosonic-acid 8-phosphate synthease, reversible, EC 2.5.1.55
   D-Arabinose 5-phosphate + Water + Phosphoenolpyruvate ⇌ 3-Deoxy-D-manno-octulosonate 8-phosphate + hydrogenphosphate  (cytosol)
   Genes: g.244739.CDS.793

2. 3-deoxy-manno-octulosonate-8-phosphatase, EC 3.1.3.45
   Water + 3-Deoxy-D-manno-octulosonate 8-phosphate → 3-Deoxy-D-manno-2-octulosonate + hydrogenphosphate  (cytosol)
   Genes: g.244739.CDS.3102

3. 3-deoxy-manno-octulosonate cytidylyltransferase, EC 2.7.7.38
   CTP + 3-Deoxy-D-manno-2-octulosonate → CMP-3-deoxy-D-manno-octulosonate + Diphosphate  (cytosol)
   Genes: g.244739.CDS.1082 or (g.244739.CDS.1057 or g.244739.CDS.2725)

4. 3-deoxy-D-manno-octulosonic acid transferase, EC 2.4.99.13
   CMP-3-deoxy-D-manno-octulosonate + KDO-lipid IV(A) ⇌ CMP + proton + KDO(2)-lipid IV(A)  (cytosol)
   Genes: g.244739.CDS.3232

5. Endotoxin Synthesis (lauroyl transferase), EC 2.3.1.-
   Dodecanoyl-ACP (n-C12:0ACP) + KDO(2)-lipid IV(A) → acyl carrier protein + KDO(2)-lipid IV(A) with laurate  (cytosol)
   Genes: g.244739.CDS.261 or g.244739.CDS.91

6. Endotoxin Synthesis (myristoyl transferase), EC 2.3.1.-
   KDO(2)-lipid IV(A) with laurate + Myristoyl-ACP (n-C14:0ACP) → acyl carrier protein + KDO(2)-lipid (A)  (cytosol)
   Genes: g.244739.CDS.396

7. heptosyltransferase I (LPS core synthesis), EC 2.4.1.-
   ADP-L-glycero-D-manno-heptose + KDO(2)-lipid (A) → ADP + proton + heptosyl-kdo2-lipidA  (cytosol)
   Genes: g.244739.CDS.3086

8. heptosyltransferase II (LPS core synthesis), EC 2.4.1.-
   ADP-L-glycero-D-manno-heptose + heptosyl-kdo2-lipidA → ADP + proton + heptosyl-heptosyl-kdo2-lipidA  (cytosol)
   Genes: g.244739.CDS.3604

9. LPS heptose kinase I (LPS core synthesis), EC 2.7.1.166
   ATP + heptosyl-heptosyl-kdo2-lipidA → ADP + proton + phospho-heptosyl-heptosyl-kdo2-lipidA  (cytosol)

10. heptosyltransferase III (LPS core synthesis), EC 2.4.1.-
   ADP-L-glycero-D-manno-heptose + phospho-heptosyl-heptosyl-kdo2-lipidA → ADP + proton + heptosyl-phospho-heptosyl-heptosyl-kdo2-lipidA  (cytosol)
   Genes: g.244739.CDS.3817

11. LPS heptose kinase II (LPS core synthesis), EC 2.7.1.167
   ATP + heptosyl-phospho-heptosyl-heptosyl-kdo2-lipidA → ADP + proton + phospho-heptosyl-phospho-heptosyl-heptosyl-kdo2-lipidA  (cytosol)

12. 3-deoxy-D-manno-octulosonic acid transferase III (LPS core biosynthesis), EC 2.4.99.12
   CMP-3-deoxy-D-manno-octulosonate + phospho-heptosyl-phospho-heptosyl-heptosyl-kdo2-lipidA → CMP + proton + kdo-phospho-heptosyl-phospho-heptosyl-heptosyl-kdo2-lipidA  (cytosol)

13. rhamnosyltransferase I (LPS core biosynthesis), EC 2.4.1.-
   dTDP-L-rhamnose + kdo-phospho-heptosyl-phospho-heptosyl-heptosyl-kdo2-lipidA → dTDP + proton + inner core oligosaccharide lipid A (E coli)  (cytosol)

14. glucosyltransferase I (LPS core synthesis), EC 2.4.1.-
   inner core oligosaccharide lipid A (E coli) + UDPglucose → glucosyl-inner core oligosaccharide lipid A + proton + UDP  (cytosol)
   Genes: g.244739.CDS.3205

15. galactosyltransferase I (LPS core synthesis), EC 2.4.1.-
   glucosyl-inner core oligosaccharide lipid A + UDPglucose → galactosyl-glucosyl-inner core oligosaccharide lipid A + proton + UDP  (cytosol)

16. glucosyltransferase II (LPS core synthesis), EC 2.4.1.-
   galactosyl-glucosyl-inner core oligosaccharide lipid A + UDPglucose → glucosyl-galactosyl-glucosyl-inner core oligosaccharide lipid A + proton + UDP  (cytosol)

17. glucosyltransferase III (LPS core synthesis), EC 2.4.1.-
   glucosyl-galactosyl-glucosyl-inner core oligosaccharide lipid A + UDPglucose → glucosyl-glucosyl-galactosyl-glucosyl-inner core oligosaccharide lipid A + proton + UDP  (cytosol)

18. heptosyltransferase IV (LPS core synthesis), EC 2.4.1.56
   ADP-L-glycero-D-manno-heptose + glucosyl-glucosyl-galactosyl-glucosyl-inner core oligosaccharide lipid A → ADP + core oligosaccharide lipid A + proton  (cytosol)

19. 3-deoxy-D-manno-octulosonic acid transferase, EC 2.4.99.12
   CMP-3-deoxy-D-manno-octulosonate + 2,3,23-Tetrakis(beta-hydroxymyristoyl)-D-glucosaminyl-1,6-beta-D-glucosamine 1,4-bisphosphate → CMP + proton + KDO-lipid IV(A)  (cytosol)
   Genes: g.244739.CDS.3232

20. sedoheptulose 7-phosphate isomerase (reversible), EC 5.3.1.-
   Sedoheptulose 7-phosphate ⇌ D-Glycero-D-manno-heptose 7-phosphate  (cytosol)

21. D-glycero-D-manno-heptose 7-phosphate kinase, EC 2.7.1.167, 2.7.7.70
   ATP + D-Glycero-D-manno-heptose 7-phosphate → ADP + D-Glycero-D-manno-heptose 1,7-bisphosphate + proton  (cytosol)

22. D-glycero-D-manno-heptose 1,7-bisphosphate phosphatase, EC 3.1.3.82, 3.1.3.83
   D-Glycero-D-manno-heptose 1,7-bisphosphate + Water → D-Glycero-D-manno-heptose 1-phosphate + hydrogenphosphate  (cytosol)
   Genes: g.244739.CDS.944

23. D-glycero-D-manno-hepose 1-phosphate adenyltransferase, EC 2.7.1.167, 2.7.7.70
   ATP + D-Glycero-D-manno-heptose 1-phosphate + proton → ADP-D-glycero-D-manno-heptose + Diphosphate  (cytosol)

24. ADP-D-glycero-D-manno-heptose epimerase, EC 5.1.3.20
   ADP-D-glycero-D-manno-heptose → ADP-L-glycero-D-manno-heptose  (cytosol)
   Genes: g.244739.CDS.3497

25. dTDP-4-dehydrorhamnose reductase, reversible, EC 1.1.1.133
   dTDP-4-dehydro-6-deoxy-L-mannose(2-) + proton + Nicotinamide adenine dinucleotide phosphate - reduced ⇌ dTDP-L-rhamnose + Nicotinamide adenine dinucleotide phosphate  (cytosol)

26. UDP-3-O-acetylglucosamine deacetylase, EC 3.5.1.108
   Water + UDP-3-O-(3-hydroxytetradecanoyl)-N-acetylglucosamine → Acetate + UDP-3-O-(3-hydroxytetradecanoyl)-D-glucosamine  (cytosol)
   Genes: g.244739.CDS.1086

27. UDP-3-O-(3-hydroxymyristoyl)glucosamine acyltransferase, EC 2.3.1.191
   (R)-3-Hydroxytetradecanoyl-[acyl-carrier protein] + UDP-3-O-(3-hydroxytetradecanoyl)-D-glucosamine → acyl carrier protein + proton + UDP-2,3-bis(3-hydroxytetradecanoyl)glucosamine  (cytosol)
   Genes: g.244739.CDS.1674

28. Lipid A disaccaride synthase, EC 2.4.1.182
   2,3-Bis(3-hydroxytetradecanoyl)-beta-D-glucosaminyl 1-phosphate + UDP-2,3-bis(3-hydroxytetradecanoyl)glucosamine → proton + Lipid A Disaccharide + UDP  (cytosol)
   Genes: g.244739.CDS.1051

29. Tetraacyldisaccharide 4kinase, EC 2.7.1.130
   ATP + Lipid A Disaccharide → ADP + proton + 2,3,23-Tetrakis(beta-hydroxymyristoyl)-D-glucosaminyl-1,6-beta-D-glucosamine 1,4-bisphosphate  (cytosol)
   Genes: g.244739.CDS.1419

30. UDP-sugar hydrolase, EC 3.6.1.45
   Water + UDP-2,3-bis(3-hydroxytetradecanoyl)glucosamine → 2 proton + 2,3-Bis(3-hydroxytetradecanoyl)-beta-D-glucosaminyl 1-phosphate + UMP  (cytosol)
   Genes: g.244739.CDS.1126

Subsystem: Lipopolysaccharide biosynthesis